# RNA biosynthesis > RNA polymerase II-dependent transcription > transcription initiation > TFIIa basal transcription factor heterodimer > large subunit

Organism: Spirodela polyrhiza
Source: MapMan bin assignment (PLAZA 5.0)

Genes assigned to this bin (3):
- Spipo22G0039200
- Spipo29G0025800
- Spipo29G0025900

Identifier: 15.3.3.1.1
Parent bin: RNA biosynthesis > RNA polymerase II-dependent transcription > transcription initiation > TFIIa basal transcription factor heterodimer
